Organism: Thalassospira mesophila. Proteins placed by automatic annotation (unreviewed entries).

Sub-pathway: 2-oxobutanoate from pyruvate
Step 1 of 3: (R)-citramalate synthase (EC 2.3.3.21). Genes: TMES_06580 (A0A1Y2L340)
  pyruvate + acetyl-CoA + H2O = (3R)-citramalate + CoA + H(+) [RHEA:19045]

Sub-pathway: L-isoleucine from 2-oxobutanoate
Step 1 of 4: acetolactate synthase (EC 2.2.1.6). Genes: TMES_10780 (A0A1Y2KZQ2), TMES_10785 (A0A1Y2L172)
  2 pyruvate + H(+) = (2S)-2-acetolactate + CO2 [RHEA:25249]
Step 2 of 4: ketol-acid reductoisomerase (NADP(+)) (EC 1.1.1.86); ketol-acid reductoisomerase [NAD(P)(+)] (EC 1.1.1.383). Genes: ilvC (TMES_10790, A0A1Y2L1L9)
  (2R)-2,3-dihydroxy-3-methylbutanoate + NADP(+) = (2S)-2-acetolactate + NADPH + H(+) [RHEA:22068]
  (2R,3R)-2,3-dihydroxy-3-methylpentanoate + NADP(+) = (S)-2-ethyl-2-hydroxy-3-oxobutanoate + NADPH + H(+) [RHEA:13493]
Step 3 of 4: dihydroxy-acid dehydratase (EC 4.2.1.9). Genes: ilvD (TMES_08215, A0A1Y2L0K0)
  (2R)-2,3-dihydroxy-3-methylbutanoate = 3-methyl-2-oxobutanoate + H2O [RHEA:24809]
  (2R,3R)-2,3-dihydroxy-3-methylpentanoate = (S)-3-methyl-2-oxopentanoate + H2O [RHEA:27694]
Step 4 of 4: branched-chain-amino-acid transaminase (EC 2.6.1.42). Genes: ilvE (TMES_11970, A0A1Y2L067)
  L-valine + 2-oxoglutarate = 3-methyl-2-oxobutanoate + L-glutamate [RHEA:24813]
  L-isoleucine + 2-oxoglutarate = (S)-3-methyl-2-oxopentanoate + L-glutamate [RHEA:24801]
  L-leucine + 2-oxoglutarate = 4-methyl-2-oxopentanoate + L-glutamate [RHEA:18321]

Pathway: L-isoleucine biosynthesis (amino-acid biosynthesis) in Thalassospira mesophila.
